One subsystem of Gut microbiome atlas model msp_0456, a genome-scale metabolic model of unclassified Gemmiger (metagenomic species pangenome msp_0456): 45 reactions.
The model file names no subsystems; reactions are grouped by the subsystem or pathway that their identifiers have in BiGG, VMH, KEGG or MetaCyc, so a group may be only a fragment of its pathway.

1. UDPglucose pyrophosphohydrolase, EC 3.6.1.8, 3.6.1.9, 3.6.1.45
   H2O + UDP-glucose => Glucose-1-phosphate + UMP  (cytosol)

2. ATP:nucleoside-phosphate phosphotransferase, EC 2.7.4.4, 2.7.4.14, 2.7.4.22, 2.7.4.-
   ATP + UMP <=> ADP + UDP  (cytosol)

3. Uridine 5'-monophosphate phosphohydrolase, EC 3.1.3.5, 3.1.3.5
   H2O + UMP => Phosphate + H+ + Uridine  (cytosol)

4. ATP:uridine 5'-phosphotransferase, EC 2.7.1.48
   ATP + Uridine => ADP + UMP  (cytosol)

5. Orotidine-5'-phosphate carboxy-lyase, EC 4.1.1.23
   H+ + Orotidylic acid <=> CO2 + UMP  (cytosol)

6. UTP:uridine 5'-phosphotransferase, EC 2.7.1.48
   UTP + Uridine => UDP + UMP  (cytosol)

7. GTP:uridine 5'-phosphotransferase, EC 2.7.1.48
   GTP + Uridine => GDP + UMP  (cytosol)

8. ITP:uridine 5'-phosphotransferase, EC 2.7.1.48
   ITP + Uridine => IDP + UMP  (cytosol)

9. Uridine:orthophosphate ribosyltransferase, EC 2.4.2.2, 2.4.2.3
   Phosphate + H+ + Uridine <=> Uracil + Ribose 1-phosphate  (cytosol)

10. UMP:pyrophosphate phosphoribosyltransferase, EC 2.4.2.9
   Uracil + PRPP => PPi + UMP  (cytosol)

11. deoxyuridine:orthophosphate 2-deoxy-D-ribosyltransferase, EC 2.4.2.1, 2.4.2.4, 2.4.2.23, 2.4.2.2
   Phosphate + H+ + Deoxyuridine <=> Uracil + deoxyribose-1-phosphate  (cytosol)

12. dGTP:uridine 5'-phosphotransferase, EC 2.7.1.48
   dGTP + Uridine => UMP + dGDP  (cytosol)

13. dUTP:uridine 5'-phosphotransferase, EC 2.7.1.48
   Uridine + dUTP => UMP + dUDP  (cytosol)

14. ATP:dTMP phosphotransferase, EC 2.7.4.4, 2.7.4.9
   ATP + dUMP <=> ADP + dUDP  (cytosol)

15. Cytidine-5'-monophosphate phosphoribo(deoxyribo)hydrolase, EC 3.2.2.10
   H2O + CMP <=> ribose-5-phosphate + Cytosine  (cytosol)

16. Cytidine-5'-monophosphate phosphohydrolase, EC 3.1.3.5, 3.1.3.5
   H2O + CMP => Phosphate + H+ + Cytidine  (cytosol)

17. ATP:cytidine 5'-phosphotransferase, EC 2.7.1.48
   ATP + Cytidine => ADP + CMP  (cytosol)

18. UTP:cytidine 5'-phosphotransferase, EC 2.7.1.48
   UTP + Cytidine => UDP + CMP  (cytosol)

19. GTP:cytidine 5'-phosphotransferase, EC 2.7.1.48
   GTP + Cytidine => GDP + CMP  (cytosol)

20. ITP:cytidine 5'-phosphotransferase, EC 2.7.1.48
   ITP + Cytidine => CMP + IDP  (cytosol)

21. Cytidine aminohydrolase, EC 3.5.4.5
   H2O + H+ + Cytidine => NH3 + Uridine  (cytosol)

22. dGTP:cytidine 5'-phosphotransferase, EC 2.7.1.48
   dGTP + Cytidine => CMP + dGDP  (cytosol)

23. dUTP:cytidine 5'-phosphotransferase, EC 2.7.1.48
   dUTP + Cytidine => CMP + dUDP  (cytosol)

24. ATP:CMP phosphotransferase, EC 2.7.4.14
   ATP + CMP <=> ADP + CDP  (cytosol)

25. UTP:ammonia ligase(ADP-forming), EC 6.3.4.2
   ATP + NH3 + UTP <=> ADP + Phosphate + CTP + 2 H+  (cytosol)

26. CTP pyrophosphohydrolase, EC 3.6.1.8
   H2O + CTP => PPi + CMP  (cytosol)

27. UTP:ammonia ligase(ADP-forming), EC 6.3.4.2
   H2O + ATP + L-Glutamine + UTP => ADP + Phosphate + L-Glutamate + CTP + 2 H+  (cytosol)

28. Carbon-dioxide:L-glutamine amido-ligase (ADP-forming,, EC 6.3.5.5
   H2O + 2 ATP + L-Glutamine + H2CO3 => 2 ADP + Phosphate + L-Glutamate + H+ + Carbamoylphosphate  (cytosol)

29. Carbamoyl-phosphate:L-aspartate carbamoyltransferase, EC 2.1.3.2
   L-Aspartate + Carbamoylphosphate => Phosphate + 2 H+ + N-Carbamoyl-L-aspartate  (cytosol)

30. (S)-Dihydroorotate amidohydrolase, EC 3.5.2.3
   H2O + S-Dihydroorotate <=> H+ + N-Carbamoyl-L-aspartate  (cytosol)

31. Uridine triphosphate pyrophosphohydrolase, EC 3.6.1.8, 3.6.1.19
   H2O + UTP => PPi + UMP  (cytosol)

32. ATP:dTMP phosphotransferase, EC 2.7.4.12, 2.7.4.9
   ATP + dTMP <=> ADP + dTDP  (cytosol)

33. 5,6-Dihydrouracil amidohydrolase, EC 3.5.2.2
   H2O + Hydrouracil => H+ + 3-Ureidopropanoate  (cytosol)

34. Deoxycytidine aminohydrolase, EC 3.5.4.14, 3.5.4.5
   H2O + H+ + Deoxycytidine => NH3 + Deoxyuridine  (cytosol)

35. ATP:deoxyuridine 5'-phosphotransferase, EC 2.7.1.21
   ATP + Deoxyuridine => ADP + dUMP  (cytosol)

36. 5'-nucleotidase (dUMP), EC 3.1.3.5, 3.1.3.5
   H2O + dUMP => Phosphate + H+ + Deoxyuridine  (cytosol)

37. 5,6-Dihydrothymine amidohydrolase, EC 3.5.2.2
   H2O + Dihydrothymine => H+ + 3-Ureidoisobutyrate  (cytosol)

38. ATP:pseudouridine 5'-phosphotransferase, EC 2.7.1.83
   ATP + Pseudouridine => ADP + Pseudouridine 5'-phosphate  (cytosol)

39. Ribonucleotide reductase: UTP, EC 1.17.4.2
   UTP + trdrd => H2O + dUTP + trdox  (cytosol)

40. dUTP nucleotidohydrolase, EC 3.6.1.19, 3.6.1.23
   H2O + dUTP => PPi + dUMP  (cytosol)

41. TRDR, EC 1.6.4.5, 1.8.1.9
   NADP + trdrd => NADPH + H+ + trdox  (cytosol)

42. (S)-Dihydroorotate:oxygen oxidoreductase, EC 1.3.3.1, 1.3.99.11
   O2 + S-Dihydroorotate => H2O2 + Orotate  (cytosol)

43. (S)-Dihydroorotate:(acceptor) oxidoreductase, EC 1.3.1.14, 1.3.99.11, 1.3.3.2
   NADH + H+ + Orotate => NAD + S-Dihydroorotate  (cytosol)

44. (S)-dihydroorotate:quinone oxidoreductase, EC 1.3.5.2
   S-Dihydroorotate + Chinone => Orotate + Quinol  (cytosol)

45. Orotidine-5'-phosphate:pyrophosphate phosphoribosyltransferase, EC 2.4.2.10
   PRPP + Orotate => PPi + Orotidylic acid  (cytosol)

Subsystem: Pyrimidine metabolism